L-proline biosynthesis in Sphingomonas rhizophila

Class: Amino-acid biosynthesis. Proteins placed by automatic annotation (unreviewed entries).

Sub-pathway: L-proline from L-glutamate 5-semialdehyde
Step 1 of 1: pyrroline-5-carboxylate reductase (EC 1.5.1.2). Genes: proC (H9L12_03620, A0A7G9SCU1)
  L-proline + NAD(+) = (S)-1-pyrroline-5-carboxylate + NADH + 2 H(+) [RHEA:14105]
  L-proline + NADP(+) = (S)-1-pyrroline-5-carboxylate + NADPH + 2 H(+) [RHEA:14109]
